EMBL GEMs Sharpea azabuensis DSM 18934: Folate Metabolism
Organism: Sharpea azabuensis DSM 18934
8 reactions and 4 genes.
The model file names no subsystems; reactions are grouped by the subsystem or pathway that their identifiers have in BiGG, VMH, KEGG or MetaCyc, so a group may be only a fragment of its pathway.

1. Formate-tetrahydrofolate ligase, EC 6.3.4.3
   ATP + Formate + 5,6,7,8-Tetrahydrofolate => 10-Formyltetrahydrofolate + ADP + Phosphate  (cytosol)
   Genes: folD or T529_RS0103510

2. Methenyltetrahydrofolate cyclohydrolase, EC 3.5.4.9
   H2O + 5,10-Methenyltetrahydrofolate <=> 10-Formyltetrahydrofolate + H+  (cytosol)
   Genes: folD or T529_RS0103510

3. Glycolaldehyde dehydrogenase, EC 1.2.1.21
   Glycolaldehyde + H2O + NAD+ => Glycolate + 2 H+ + NADH  (cytosol)

4. Methylenetetrahydrofolate dehydrogenase (NADP), EC 1.5.1.5
   5,10-Methylenetetrahydrofolate + NADP+ <=> 5,10-Methenyltetrahydrofolate + NADPH  (cytosol)
   Genes: folD

5. 5,10-methylenetetrahydrofolate reductase (NADH), EC 1.5.1.20
   2 H+ + 5,10-Methylenetetrahydrofolate + NADH => 5-Methyltetrahydrofolate + NAD+  (cytosol)
   Genes: metF

6. 5,10-methylenetetrahydrofolate reductase (NADH), EC 1.5.1.20
   H+ + 5,10-Methylenetetrahydrofolate + NADH => 5-Methyltetrahydrofolate + NAD+  (cytosol)
   Genes: metF

7. Dihydrofolate reductase
   7,8-Dihydrofolate + NADP+ <=> NADPH + Folate  (cytosol)
   Genes: T529_RS0106340

8. Folate reductase, EC 1.5.1.3
   NADPH + Folate => 7,8-Dihydrofolate + NADP+  (cytosol)
   Genes: T529_RS0106340

Genes: T529_RS0106340, folD, T529_RS0103510, metF